Pathway: Exopolysaccharide biosynthesis - Sulfurifustis variabilis
KEGG pathway sva00543
Organism: Sulfurifustis variabilis (Prokaryotes > Bacteria > other Gammaproteobacteria > Sulfurifustis)
Derived from the reference map by orthology, which does not show that the pathway is active here.
Class: Metabolism > Glycan biosynthesis and metabolism

Extracellular polysaccharides or exopolysaccharides (EPS) are diverse macromolecules synthesized by microorganisms and secreted into the surrounding environment. Major parts of biofilms for bacterial communities are formed by exopolysaccharides, such as colonic acid, alginate, Psl polysaccharide, poly-N-acetyl-glucosamine and vibrio polysaccharide. Other examples of EPSs include amylovoran and stewartan in plant-pathogenic bacteria, as well as industrially used xanthan.

Genes:
SVA_1570: serine O-acetyltransferase [K00640; EC 2.3.1.30]
SVA_1464: glycosyl transferase [K02851; EC 2.7.8.33, 2.7.8.35]
SVA_1508: UDP-glucose lipid carrier transferase [K03606; EC 2.7.8.31]
SVA_1978: poly-beta-1,6-N-acetyl-D-glucosamine synthase [K11936; EC 2.4.1.-]
SVA_1532: colanic acid/amylovoran/stewartan biosynthesis glycosyltransferase WcaL/AmsK/CpsK [K16703; EC 2.4.-.-]
